flavonoid biosynthesis (in equisetum)

Organism: Zea mays Ki3
Source: MaizeGDB_E2P2_Ki3 E2P2 pathway table (computationally predicted pathway/genome database)

Identifier: PWY-6787
Pathway class: Flavonoid Biosynthesis
Evidence in the reference record: computational

Summary (from the reference record of this pathway):
Flavonoids are secondary metabolites formed from phenylpropanoid and fatty acid derivatives and have important functions, acting as UV-B protectors [PMID 11724379], attractors of pollinators and seed dispersers, insect feeding attractors, anti-feedants, signal molecules in legume-rhizobium bacteria interactions [PMID 3738520], and fungicides. Flavonoids have also received a lot of attention due to their effect of human health. In some plant species, flavonoids are required for fertility, but this is not the case in Arabidopsis [PMID 8672888]. Biosynthesis is thought to occur in the cytoplasm through enzymes that are associated with the endoplasmatic reticulum membranes [PMID 3321063] where the enzymes form a large, macromolecular complex [PMID 10536025]. The structure of the major flavonoids in Arabidopsis have recently been described [PMID 10514319]. Under greenhouse conditions, only kaempferol glycosides accumulate in Arabidopsis. With higher UV exposure, quercetin metabolites can be detected as well [PMID 10514319]. Most flavonoids accumulate in the vacuole, the cuticular wax and in the cell wall [PMID 10975502]. Flavonoids are secondary metabolites formed from phenylpropanoid and fatty acid derivatives and have important functions, acting as UV-B protectors [PMID 11724379], attractors of pollinators and seed dispersers, insect feeding attractors, anti-feedants, signal molecules in legume-rhizobium bacteria interactions [PMID 3738520], and fungicides. Flavonoids have also received a lot of attention due to their effect of human health. In some plant species, flavonoids are required for fertility, but this is not the case in Arabidopsis [PMID 8672888]. Biosynthesis is thought to occur in the cytoplasm through enzymes that are associated with the endoplasmic reticulum membranes [PMID 3321063] where the enzymes form a large, macromolecular complex [PMID 10536025]. The structure of the major flavonoids in Arabidopsis have recently been described [PMID 10514319]. Under greenhouse conditions, only kaempferol glycosides accumulate in Arabidopsis. With higher UV exposure, quercetin metabolites can be detected as well [PMID 10514319]. Most flavonoids accumulate in the vacuole, the cuticular wax and in the cell wall [PMID 10975502]. Flavonoids constitute a relatively diverse family of aromatic molecules that are derived from Phenylalanine and malonyl-coenzyme A (CoA; via the fatty acidic pathway). [PMID 11402179] There are six major subgroups found in most higher plants: the chalcones, flavones, flavonols, flavandiols, anthocyanins, and condensed tannins (proanthocyanidins); a seventh group, the aurones, are not ubiquitos. Isoflavonoids are found mostly in legumes but also in a small number of non-legume plants and another specialized form of flavonoids, the phlobaphenes (monomers: 3-deoxyanthocyanins), have been detected in only a few species so far. Stilbenes, closely related to flavonoids, are synthesized by yet another group of unrelated species. About this pathway Equisetum arvense L (horsetail) grows in moist areas of temperate regions. The shoot has high levels of silicate and has been traditionally used as a cleansing agent. It is also used for a wide range of medicinal uses as it has a number of secondary metabolites that are bioactive agents[PMID 21301385]. The infertile shoots posses high levels of flavonoids, caffeic esters and complex glucosides. The fertile portion or the sporophyte lacks flavonoids. The equisetum flavonoids were shown to have antioxidant, germination-inhibitory and hepatoprotective effects [PMID 20170379], [PMID 20011829]. The protoflavones; protoapigenin and protogenkwaninare are promising anticarcinogenic agents. This pathway shows the flavonoid biosynthesis in infertile shoots of horsetail. 2-oxoglutarate-dependent dioxygenases convert flavonones, like NAR or eriodictyol, to flavones, dihydroflavonols and flavonols. The expression of flavone synthase I was demonstrated for the first time to occur in a plant taxon outside of Apiaceae [PMID 21353683].

Steps:
1. 3 H+ + (E)-4-coumaroyl-CoA + 3 malonyl-CoA => naringenin chalcone + 3 CO2 + 4 coenzyme A (EC 2.3.1.74; NARINGENIN-CHALCONE-SYNTHASE-RXN)
   enzyme: chalcone synthase, encoded by Zm00029ab047180, Zm00029ab116740, Zm00029ab204980, Zm00029ab206910, Zm00029ab228990
2. naringenin chalcone => (2S)-naringenin (EC 5.5.1.6; APIGNAR-RXN)
   enzyme: chalcone isomerase, encoded by Zm00029ab064230, Zm00029ab110610, Zm00029ab169740, Zm00029ab219220, Zm00029ab268280, Zm00029ab389570
3. (2S)-naringenin + dioxygen + NADPH => (2S)-eriodictyol + NADP+ + H2O (EC 1.14.14.82; RXN-7652)
   no enzyme is linked to this step in the database
4. (2S)-eriodictyol + dioxygen + 2-oxoglutarate => (+)-taxifolin + CO2 + succinate (EC 1.14.11.9; RXN-7775)
   enzyme: flavanone 3-dioxygenase, encoded by Zm00029ab002040, Zm00029ab022360, Zm00029ab040330, Zm00029ab053170, Zm00029ab068770, Zm00029ab068810, Zm00029ab069140, Zm00029ab070580, Zm00029ab074630, Zm00029ab168930, Zm00029ab182060, Zm00029ab207730, Zm00029ab450960, Zm00029ab450970
5. (+)-taxifolin + 2-oxoglutarate + dioxygen => quercetin + succinate + CO2 + H2O (EC 1.14.20.6; RXN-527)
   no enzyme is linked to this step in the database
6. H+ + (2S)-eriodictyol + NADPH + dioxygen => (2S)-dihydrotricetin + NADP+ + H2O (EC 1.14.13.88; RXN-7921)
   no enzyme is linked to this step in the database
   follows step 3
7. (2S)-eriodictyol + 2-oxoglutarate + dioxygen => luteolin + succinate + CO2 + H2O (EC 1.14.11.22; RXN-7687)
   no enzyme is linked to this step in the database
   follows step 3
8. (2S)-naringenin + 2-oxoglutarate + dioxygen => (+)-dihydrokaempferol + succinate + CO2 (EC 1.14.11.9; NARINGENIN-3-DIOXYGENASE-RXN)
   enzyme: flavanone 3-dioxygenase, encoded by Zm00029ab002040, Zm00029ab022360, Zm00029ab040330, Zm00029ab053170, Zm00029ab068770, Zm00029ab068810, Zm00029ab069140, Zm00029ab070580, Zm00029ab074630, Zm00029ab168930, Zm00029ab182060, Zm00029ab207730, Zm00029ab450960, Zm00029ab450970
   follows step 2
9. (+)-dihydrokaempferol + 2-oxoglutarate + dioxygen => kaempferol + succinate + CO2 + H2O + H+ (EC 1.14.11.23; RXN1F-93)
   no enzyme is linked to this step in the database
10. (2S)-naringenin + 2-oxoglutarate + dioxygen => apigenin + succinate + CO2 + H2O + H+ (EC 1.14.11.22; RXN-7686)
   no enzyme is linked to this step in the database
   follows step 2

Genes (25): Zm00029ab047180, Zm00029ab116740, Zm00029ab204980, Zm00029ab206910, Zm00029ab228990, Zm00029ab064230, Zm00029ab110610, Zm00029ab169740, Zm00029ab219220, Zm00029ab268280, Zm00029ab389570, Zm00029ab002040, Zm00029ab022360, Zm00029ab040330, Zm00029ab053170, Zm00029ab068770, Zm00029ab068810, Zm00029ab069140, Zm00029ab070580, Zm00029ab074630, Zm00029ab168930, Zm00029ab182060, Zm00029ab207730, Zm00029ab450960, Zm00029ab450970
